Pathway: Calcium signaling pathway - Paralichthys olivaceus (Japanese flounder)
KEGG pathway pov04020
Organism: Paralichthys olivaceus (Japanese flounder) (Eukaryotes > Animals > Fishes > other Teleostei)
The steps and any description are KEGG's general ones. This genome's genes are matched to them by orthology.
Class: Environmental Information Processing > Signal transduction

Ca2+ that enters the cell from the outside is a principal source of signal Ca2+. Entry of Ca2+ is driven by the presence of a large electrochemical gradient across the plasma membrane. Cells use this external source of signal Ca2+ by activating various entry channels with widely different properties. The voltage-operated channels (VOCs) are found in excitable cells and generate the rapid Ca2+ fluxes that control fast cellular processes. There are many other Ca2+-entry channels, such as the receptor-operated channels (ROCs), for example the NMDA (N-methyl-D-aspartate) receptors (NMDARs) that respond to glutamate. There also are second-messenger-operated channels (SMOCs) and store-operated channels (SOCs). The other principal source of Ca2+ for signalling is the internal stores that are located primarily in the endoplasmic/sarcoplasmic reticulum (ER/SR), in which inositol-1,4,5-trisphosphate receptors (IP3Rs) or ryanodine receptors (RYRs) regulate the release of Ca2+. The principal activator of these channels is Ca2+ itself and this process of Ca2+-induced Ca2+ release is central to the mechanism of Ca2+ signalling. Various second messengers or modulators also control the release of Ca2+. IP3, which is generated by pathways using different isoforms of phospholipase C (PLCbeta, delta, epsilon, gamma and zeta), regulates the IP3Rs. Cyclic ADP-ribose (cADPR) releases Ca2+ via RYRs. Nicotinic acid adenine dinucleotide phosphate (NAADP) may activate a distinct Ca2+ release mechanism on separate acidic Ca2+ stores. Ca2+ release via the NAADP-sensitive mechanism may also feedback onto either RYRs or IP3Rs. cADPR and NAADP are generated by CD38. This enzyme might be sensitive to the cellular metabolism, as ATP and NADH inhibit it. The influx of Ca2+ from the environment or release from internal stores causes a very rapid and dramatic increase in cytoplasmic calcium concentration, which has been widely exploited for signal transduction. Some proteins, such as troponin C (TnC) involved in muscle contraction, directly bind to and sense Ca2+. However, in other cases Ca2+ is sensed through intermediate calcium sensors such as calmodulin (CALM).

[Interactions and regulation (reference wiring, genes placed by orthology)]
* slc8a4a group (slc8a4a, slc8a2a, slc8a1b, slc8a4b, slc8a3, slc8a2b, 109644560 [SLC8A], 109645404 [SLC8A]) is linked to Sodium cation and Calcium cation (relation type not given).
* Calcium cation is linked to plcd3b group (plcd3b, plcd1a, plcd3a, plcd4b, 109640476 [PLCD]) and mcu (relation type not given).
* plcd3b group is linked to itpr1a group (itpr1a, itpr1b, itpr2, itpr3) via D-myo-Inositol 1,4,5-trisphosphate.
* plcd3b group is linked to prkcaa group (prkcaa, prkcbb, prkcg, 109638270 [PRKCB]) via Diacylglycerol.
* itpr1a group is linked to Calcium cation (relation type not given).
* prkcaa group is linked to Calcium cation (relation type not given).
* chrm3b group (chrm3b, chrm3a, chrm5a, chrm5b, adrb1, adrb2a, adrb3a, drd1a, drd1b, hrh2a, hrh2b, htr4, htr5ab, htr6, htr7c, htr7a, adora2ab, adora2aa, adora2b, drd5a, 109635734 [ADRB2], 109637750 [DRD1], 109626130 [HTR4], 109637757 [HTR4], 109640462 [ADORA2A], 109644075 [DRD5], 109646277 [DRD5]) activates gnas group (gnas, gnal, 109635337 [GNAS], 109643287 [GNAL]).
* gnas group activates adcy1a group (adcy1a, adcy2b, adcy2a, adcy3a, adcy7, adcy9a, 109643317 [ADCY1], 109632332 [ADCY3], 109636103 [ADCY8], 109646927 [ADCY8], 109638721 [ADCY9]).
* adcy1a group is linked to prkacba group (prkacba, prkacab, prkacaa, prkacbb) via 3',5'-Cyclic AMP.
* prkacba group inhibits pln1 by phosphorylation.
* pln1 inhibits atp2a2b group (atp2a2b, atp2a3, atp2a2a, atp2a1, atp2a1l, 109627366 [ATP2A]).
* atp2a2b group is linked to Calcium cation (relation type not given).
* atp2b3b group (atp2b3b, atp2b1a, atp2b2, 109624167 [ATP2B], 109635482 [ATP2B]) is linked to Calcium cation (relation type not given).
* stim1a group (stim1a, stim2b, stim2a, 109643346 [STIM1]) activates orai1b/orai2/109641090 [ORAI1].
* orai1b/orai2/109641090 [ORAI1] is linked to Calcium cation (relation type not given).
* sln inhibits atp2a2b group.
* The complex of vdac1 group (vdac1, vdac2, vdac3, 109626871 [VDAC2], 109626446 [VDAC3]) + ppifa/ppiaa/109627093 [PPIF] + slc25a5/slc25a4/si:dkey-251i10.1 is linked to Calcium cation (relation type not given).
* tnnc1a group (tnnc1a, tnnc2.2, 109630643 [TNNC1], 109630739 [TNNC2]) is linked to Calcium cation (relation type not given).
* cacna1c group (cacna1c, cacna1db, cacna1da, cacna1fa, cacna1s, 109643812 [CACNA1F]) is linked to Calcium cation (relation type not given).
* cacna1c group activates ryr1b group (ryr1b, ryr2a, ryr2b, ryr3, 109628722 [RYR1], 109627894 [RYR3]).
* ryr1b group is linked to Calcium cation (relation type not given).
* cacna1aa group (cacna1aa, cacna1ba, cacna1bb, cacna1eb, 109640172 [CACNA1A], 109625422 [CACNA1E]) is linked to Calcium cation (relation type not given).
* cacna1g/cacna1ha/cacna1ia is linked to Calcium cation (relation type not given).
* chrna11 group (chrna11, grin1b, grin1a, grin2aa, grin2bb, grin2ba, grin2ca, grin2db, grin2da, grin3a, grin3ba, p2rx1, p2rx2, p2rx3a, p2rx3b, p2rx4b, p2rx5, p2rx7, 109627075 [CHRNA7], 109627678 [CHRNA7], 109633430 [CHRNA7], 109637200 [CHRNA7], 109647161 [CHRNA7], 109640308 [GRIN1], 109640950 [GRIN2C], 109634428 [P2RX5]) is linked to Calcium cation (relation type not given).
* 109642329 [HRC] binds 109641211 [TRDN].
* 109642329 [HRC] binds atp2a2b group.
* phkg2 group (phkg2, phkg1a, phka2, phkb) binds calm1a group (calm1a, calm3a, calm1b, calm2a, calml4a, calml6, calml4b).
* calm1a group activates mylk5/mylk4a/mylk4b, pde1cb group (pde1cb, pde1a, 109635386 [PDE1], 109637328 [PDE1]) and adcy3a group (adcy1a, adcy3a, 109643317 [ADCY1], 109632332 [ADCY3], 109636103 [ADCY8], 109646927 [ADCY8]).
* calm1a group is linked to Calcium cation (relation type not given).
* calm1a group binds nos1.
* ppp3ca group (ppp3ca, ppp3cca, ppp3ccb, ppp3r1a, ppp3r1b, 109624436 [PPP3C]) binds calm1a group.
* ppp3ca group activates nfatc1 group (nfatc1, nfatc3a, nfatc4, 109635435 [NFATC2], 109645580 [NFATC2], 109645229 [NFATC3]) and tfeb by dephosphorylation.
* camk1b group (camk1b, camk1da, camk1a, camk1gb, camk1g, camk1db, camk2b2, camk2g2, camk2d1, camk2d2, camk2b1, camk2a, 109641801 [CAMK1], 109646540 [CAMK1], 109643698 [CAMK2], 109644251 [CAMK4]) binds calm1a group.
* egf group (egf, tgfa, pdgfab, pdgfba, pdgfd, pdgfc, fgf1, fgf1a, fgf2, fgf20b, fgf3, fgf4, fgf22, fgf10a, fgf8b, fgf7, fgf9, fgf16, fgf17, fgf8a, fgf24, fgf5, fgf18a, fgf19, fgf21, fgf23, vegfab, vegfd, vegfc, ngfa, ngfb, hgfb, hgfa, mst1, gdnfa, 109639258 [PDGFA], 109624637 [FGF], 109624838 [FGF], 109627261 [FGF], 109632675 [FGF], 109637026 [FGF], 109624635 [FGF23], 109639727 [VEGFC_D], 109638097 [GDNF]) activates egfra group (egfra, erbb2, erbb3a, erbb3b, erbb4b, pdgfra, pdgfrb, fgfr1a, fgfr1b, fgfr2, fgfr4, kdrl, flt1, flt4, kdr, ntrk1, ntrk2b, ntrk3b, met, mst1rb, ret, 109645925 [EGFR], 109646791 [EGFR], 109633786 [FGFR2], 109645897 [FLT1], 109639804 [NTRK2], 109640595 [NTRK3], 109638614 [MST1R]).
* egfra group activates plcg1 group (plcg1, plcg2, 109635039 [PLCG1], 109644530 [PLCG1]).
* plcg1 group is linked to itpr1a group via D-myo-Inositol 1,4,5-trisphosphate.
* plcg1 group is linked to prkcaa group via Diacylglycerol.
* f2r group (f2r, bdkrb1, chrm2a, chrm3b, chrm3a, adra1aa, adra1ab, adra1d, hrh1, htr2b, htr2cl1, htr2aa, agtr1b, cckbrb, cckar, cxcr4b, ednraa, ednrbb, ednrba, ntsr1, tacr1a, tacr2, tacr3a, tacr3l, avpr1aa, oxtra, oxtrb, lhcgr, ptger1a, ptger1c, ptger3, ptgfr, tbxa2r, ptafr, trhra, trhrb, trhr2, cysltr1, cysltr3, grm1a, grm5a, 109626040 [F2R], 109632369 [BDKRB2], 109636257 [BDKRB2], 109636342 [BDKRB2], 109624680 [CHRM2], 109640762 [ADRA1B], 109647108 [ADRA1B], 109624944 [GRPR], 109631264 [GRPR], 109639712 [CCKAR], 109647982 [CXCR4], 109643818 [EDNRA], 109627845 [EDNRB], 109626125 [TACR1], 109643050 [AVPR1A], 109629822 [LHCGR], 109643069 [PTGER1], 109640612 [TRHR], 109646754 [TRHR], 109642133 [LTB4R2]) activates gna11b group (gna11b, 109625670 [GNAQ], 109626221 [GNAQ], 109626222 [GNAQ], 109638174 [GNAQ], 109638068 [GNA14], 109625715 [GNA15]).
* gna11b group activates plcb2 group (plcb2, plcb1l, plcb4, plcb3).
* plcb2 group is linked to itpr1a group via D-myo-Inositol 1,4,5-trisphosphate.
* plcb2 group is linked to prkcaa group via Diacylglycerol.
* plce1 is linked to itpr1a group via D-myo-Inositol 1,4,5-trisphosphate.
* plce1 is linked to prkcaa group via Diacylglycerol.
* plce1 is linked to 3',5'-Cyclic AMP (relation type not given).
* 109624087 [PLCZ] is linked to itpr1a group via D-myo-Inositol 1,4,5-trisphosphate.
* 109624087 [PLCZ] is linked to prkcaa group via Diacylglycerol.
* casq1a/casq2/109646880 [CASQ2] binds the complex of 109641211 [TRDN] + asph/109641506 [ASPH] + ryr1b group.
* ptk2bb/109640090 [PTK2B] is linked to Calcium cation (relation type not given).
* 109629467 [CD38]/109629469 [CD38] is linked to ryr1b group via Cyclic ADP-ribose.
* 109629467 [CD38]/109629469 [CD38] is linked to ATP and NADH (relation type not given).
* 109629467 [CD38]/109629469 [CD38] is linked to tpcn1/tpcn2 via Nicotinic acid adenine dinucleotide phosphate.
* tpcn1/tpcn2 is linked to Calcium cation (relation type not given).
* sphk2 group (sphk2, 109627230 [SPHK], 109639502 [SPHK], 109644606 [SPHK]) is linked to Sphingosine 1-phosphate (relation type not given).
* 1-Phosphatidyl-1D-myo-inositol 3,5-bisphosphate is linked to tpcn1/tpcn2 and mcoln1a group (mcoln1a, mcoln1b, mcoln2, mcoln3b, mcoln3a) (relation type not given).
* mcoln1a group is linked to Calcium cation (relation type not given).
* itpka group (itpka, itpkcb, itpkb, itpkca, 109636960 [ITPK]) is linked to Calcium cation (relation type not given).

[Genes]
* avpr1aa (109624000): vasopressin V1a receptor [K04226]
* itpr2 (109624047): inositol 1,4,5-trisphosphate receptor type 2 [K04959]
* 109624087: 1-phosphatidylinositol 4,5-bisphosphate phosphodiesterase zeta-1-like [K05861; EC 3.1.4.11]
* 109624167: P-type Ca2+ transporter type 2B [K05850; EC 7.2.2.10]
* htr4 (109624273): 5-hydroxytryptamine receptor 4 [K04160]
* p2rx3a (109624317): P2X purinoceptor 3 [K05217]
* hgfb (109624365): hepatocyte growth factor [K05460]
* 109624436: serine/threonine-protein phosphatase 2B catalytic subunit [K04348; EC 3.1.3.16]
* fgf20b (109624460): fibroblast growth factor 20-like [K04358]
* cysltr1 (109624468): cysteinyl leukotriene receptor 1 [K04322]
* drd1a (109624570): D(1) dopamine receptor-like [K04144]
* flt4 (109624596): vascular endothelial growth factor receptor 3 [K05097; EC 2.7.10.1]
* 109624635: fibroblast growth factor 23-like [K22428]
* 109624637: fibroblast growth factor 6-like [K04358]
* met (109624638): hepatocyte growth factor receptor [K05099; EC 2.7.10.1]
* 109624680: muscarinic acetylcholine receptor M2-like [K04130]
* tpcn2 (109624734): two pore calcium channel protein 2 isoform X1 [K14077]
* ntrk3b (109624753): NT-3 growth factor receptor-like isoform X1 [K05101; EC 2.7.10.1]
* phka2 (109624807): phosphorylase kinase alpha/beta subunit [K07190]
* 109624838: fibroblast growth factor 4-like [K04358]
* phkb (109624852): phosphorylase b kinase regulatory subunit beta [K07190]
* fgf3 (109624917): fibroblast growth factor 3 [K04358]
* vegfd (109624927): vascular endothelial growth factor D [K05449]
* kdrl (109624935): vascular endothelial growth factor receptor kdr-like isoform X1 [K05096; EC 2.7.10.1]
* fgf4 (109624936): fibroblast growth factor 4 [K04358]
* 109624944: gastrin-releasing peptide receptor-like [K04169]
* adcy7 (109625125): adenylate cyclase type 7 isoform X1 [K08047; EC 4.6.1.1]
* nfatc3a (109625161): nuclear factor of activated T-cells, cytoplasmic 3 isoform X1 [K17333]
* fgf22 (109625314): fibroblast growth factor 22 [K04358]
* ptgfr (109625348): prostaglandin F2-alpha receptor-like [K04262]
* 109625422: voltage-dependent calcium channel R type alpha-1E [K04852]
* egf (109625474): pro-epidermal growth factor [K04357]
* ptger3 (109625564): prostaglandin E2 receptor EP3 subtype [K04260]
* pdgfra (109625664): platelet-derived growth factor receptor alpha [K04363; EC 2.7.10.1]
* 109625670: guanine nucleotide-binding protein G(q) subunit alpha isoform X1 [K04634, K04635]
* htr2b (109625695): 5-hydroxytryptamine receptor 2B [K04157]
* 109625715: guanine nucleotide-binding protein subunit alpha-15 [K04637]
* mcoln2 (109625737): mucolipin-2 [K04993]
* prkacba (109625861): cAMP-dependent protein kinase catalytic subunit beta isoform X1 [K04345; EC 2.7.11.11]
* kdr (109625885): vascular endothelial growth factor receptor 2 isoform X1 [K05098; EC 2.7.10.1]
* adora2ab (109625953): adenosine receptor A2b-like [K04266]
* grin3a (109626022): glutamate receptor ionotropic, NMDA 3A [K05213]
* 109626040: proteinase-activated receptor 1-like [K03914]
* fgf10a (109626123): fibroblast growth factor 10-like [K04358]
* 109626125: substance-P receptor-like [K04222]
* 109626130: 5-hydroxytryptamine receptor 4-like [K04160]
* adrb2a (109626189): beta-2 adrenergic receptor-like [K04142]
* orai1b (109626191): calcium release-activated calcium channel protein 1 [K16056]
* 109626221: guanine nucleotide-binding protein G(q) subunit alpha-like [K04634]
* 109626222: guanine nucleotide-binding protein subunit alpha-14-like [K04634]
* atp2a2b (109626276): P-type Ca2+ transporter type 2A [K05853; EC 7.2.2.10]
* pdgfrb (109626437): platelet-derived growth factor receptor beta [K05089; EC 2.7.10.1]
* 109626446: voltage-dependent anion channel protein 3 [K15041]
* ntrk2b (109626472): BDNF/NT-3 growth factors receptor-like [K04360; EC 2.7.10.1]
* camk2b2 (109626490): calcium/calmodulin-dependent protein kinase type II subunit beta isoform X1 [K04515; EC 2.7.11.17]
* adrb1 (109626653): beta-1 adrenergic receptor [K04141]
* chrm3b (109626682): muscarinic acetylcholine receptor M3-like [K04131]
* fgf21 (109626716): fibroblast growth factor 21 [K22429]
* plcd3b (109626736): 1-phosphatidylinositol 4,5-bisphosphate phosphodiesterase delta-3-A-like [K05857; EC 3.1.4.11]
* 109626871: voltage-dependent anion channel protein 2 [K15040]
* ryr2a (109627002): ryanodine receptor 2 [K04962]
* plce1 (109627036): 1-phosphatidylinositol 4,5-bisphosphate phosphodiesterase epsilon-1 isoform X1 [K05860; EC 3.1.4.11]
* 109627075: nicotinic acetylcholine receptor alpha-7 [K04809]
* 109627093: peptidyl-prolyl isomerase F (cyclophilin D) [K09565; EC 5.2.1.8]
* cacna1g (109627122): voltage-dependent calcium channel T type alpha-1G [K04854]
* phkg2 (109627136): phosphorylase b kinase gamma catalytic chain, liver/testis isoform [K00871; EC 2.7.11.19]
* mcoln1a (109627204): mucolipin 1 [K04992]
* 109627230: sphingosine kinase [K04718; EC 2.7.1.91]
* 109627261: fibroblast growth factor 20-like [K04358]
* grin2bb (109627266): glutamate receptor ionotropic, NMDA 2B [K05210]
* 109627366: P-type Ca2+ transporter type 2A [K05853; EC 7.2.2.10]
* vegfc (109627375): vascular endothelial growth factor C [K05449]
* fgf8b (109627423): fibroblast growth factor 8 [K04358]
* adcy9a (109627430): adenylate cyclase 9 [K08049; EC 4.6.1.1]
* hrh2a (109627436): histamine H2 receptor-like [K04150]
* ptger1a (109627442): prostaglandin E2 receptor EP1 subtype-like [K04258]
* prkcaa (109627602): protein kinase C alpha type isoform X1 [K02677; EC 2.7.11.13]
* prkacab (109627640): cAMP-dependent protein kinase catalytic subunit alpha [K04345; EC 2.7.11.11]
* 109627678: nicotinic acetylcholine receptor alpha-7 [K04809]
* itpka (109627837): inositol-trisphosphate 3-kinase A [K00911; EC 2.7.1.127]
* 109627845: endothelin B receptor-like [K04198]
* plcb2 (109627890): 1-phosphatidylinositol 4,5-bisphosphate phosphodiesterase beta-2-like [K05858; EC 3.1.4.11]
* 109627894: ryanodine receptor 3 [K04963]
* chrm5a (109627979): muscarinic acetylcholine receptor M5-like [K04133]
* calm1a (109628113): calmodulin [K02183]
* slc25a5 (109628159): ADP/ATP translocase 3 [K05863]
* slc8a4a (109628287): sodium/calcium exchanger 1-like [K05849]
* slc8a2a (109628291): sodium/calcium exchanger 2-like isoform X1 [K05849]
* adora2b (109628454): adenosine receptor A2b [K04267]
* hrh2b (109628506): histamine H2 receptor-like [K04150]
* atp2a3 (109628562): sarcoplasmic/endoplasmic reticulum calcium ATPase 3 [K05853; EC 7.2.2.10]
* fgfr4 (109628630): fibroblast growth factor receptor 4 [K05095; EC 2.7.10.1]
* si:dkey-251i10.1 (109628650): ADP/ATP translocase 2 [K05863]
* p2rx1 (109628675): P2X purinoceptor 1 isoform X1 [K05215]
* ppp3ca (109628686): serine/threonine-protein phosphatase 2B catalytic subunit [K04348; EC 3.1.3.16]
* 109628722: ryanodine receptor 1-like isoform X1 [K04961]
* p2rx5 (109628799): P2X purinoceptor 5 [K05219]
* erbb3a (109628857): receptor tyrosine-protein kinase erbB-3-like isoform X1 [K05084; EC 2.7.10.1]
* drd5a (109628929): D(1B) dopamine receptor [K05840]
* itpr1a (109628963): inositol 1,4,5-triphosphate receptor type 1 [K04958]
* itpr1b (109628992): inositol 1,4,5-triphosphate receptor type 1 [K04958]
* oxtra (109629043): oxytocin receptor [K04229]
* camk1b (109629268): calcium/calmodulin-dependent protein kinase type 1-like [K08794; EC 2.7.11.17]
* tfeb (109629274): transcription factor EB isoform X1 [K15590]
* mst1rb (109629405): macrophage-stimulating protein receptor [K05100; EC 2.7.10.1]
* 109629467: ADP-ribosyl cyclase/cyclic ADP-ribose hydrolase 1-like [K01242; EC 3.2.2.6, 2.4.99.20]
* 109629469: ADP-ribosyl cyclase/cyclic ADP-ribose hydrolase 1-like [K01242; EC 3.2.2.6, 2.4.99.20]
* agtr1b (109629586): type-1 angiotensin II receptor [K04166]
* htr5ab (109629643): 5-hydroxytryptamine receptor 5A [K04161]
* plcd1a (109629819): 1-phosphatidylinositol 4,5-bisphosphate phosphodiesterase delta-1-like isoform X1 [K05857; EC 3.1.4.11]
* 109629822: lutropin-choriogonadotropic hormone receptor-like [K04248]
* phkg1a (109629980): phosphorylase b kinase gamma catalytic chain, skeletal muscle/heart isoform [K00871; EC 2.7.11.19]
* ryr1b (109630037): ryanodine receptor 1-like [K04961]
* calm3a (109630080): calmodulin [K02183]
* sln (109630159): sarcolipin [K22642]
* stim1a (109630283): stromal interaction molecule 1 isoform X1 [K16059]
* itpkcb (109630364): 1D-myo-inositol-triphosphate 3-kinase [K00911; EC 2.7.1.127]
* cacna1s (109630550): voltage-dependent L-type calcium channel subunit alpha-1S [K04857]
* fgfr2 (109630558): fibroblast growth factor receptor 2-like [K05093; EC 2.7.10.1]
* 109630643: troponin C, slow skeletal and cardiac muscles-like [K05865]
* mcu (109630659): calcium uniporter protein, mitochondrial [K20858]
* ntsr1 (109630707): neurotensin receptor type 1 [K04211]
* htr6 (109630712): 5-hydroxytryptamine receptor 6 [K04162]
* cacna1db (109630732): voltage-dependent calcium channel L type alpha-1D [K04851]
* tnnc2.2 (109630737): troponin C, skeletal muscle [K12042]
* 109630739: troponin C, skeletal muscle-like [K12042]
* gnas (109630898): guanine nucleotide-binding protein G(s) subunit alpha [K04632]
* atp2b3b (109630912): P-type Ca2+ transporter type 2B [K05850; EC 7.2.2.10]
* cxcr4b (109631036): C-X-C chemokine receptor type 4 [K04189]
* casq2 (109631169): calsequestrin 2 [K23445]
* cckbrb (109631207): cholecystokinin receptor-like [K04194]
* ednrbb (109631226): endothelin B receptor-like [K04198]
* 109631264: gastrin-releasing peptide receptor-like [K04169]
* erbb4b (109631409): receptor tyrosine-protein kinase erbB-4 isoform X1 [K05085; EC 2.7.10.1]
* adcy2b (109631507): adenylate cyclase type 2 isoform X1 [K08042; EC 4.6.1.1]
* nfatc1 (109631959): nuclear factor of activated T-cells, cytoplasmic 1 isoform X1 [K04446]
* trhra (109631993): thyrotropin-releasing hormone receptor [K04282]
* adcy3a (109632037): adenylate cyclase type 3 [K08043; EC 4.6.1.1]
* adcy2a (109632042): adenylate cyclase 2 [K08042; EC 4.6.1.1]
* itpkb (109632282): inositol-trisphosphate 3-kinase B isoform X1 [K00911; EC 2.7.1.127]
* 109632332: adenylate cyclase 3 [K08043; EC 4.6.1.1]
* 109632369: B2 bradykinin receptor-like [K03916]
* plcb1l (109632377): 1-phosphatidylinositol 4,5-bisphosphate phosphodiesterase beta-1 [K05858; EC 3.1.4.11]
* plcb4 (109632378): 1-phosphatidylinositol 4,5-bisphosphate phosphodiesterase beta-4 isoform X1 [K05858; EC 3.1.4.11]
* vegfab (109632474): vascular endothelial growth factor A isoform X1 [K05448]
* calm1b (109632493): calmodulin [K02183]
* vdac2 (109632495): voltage-dependent anion channel protein 2 [K15040]
* chrm3a (109632623): muscarinic acetylcholine receptor M3-like [K04131]
* camk1da (109632647): calcium/calmodulin-dependent protein kinase type 1D [K08794; EC 2.7.11.17]
* ryr2b (109632650): ryanodine receptor 2 [K04962]
* 109632675: fibroblast growth factor 6-like [K04358]
* calm2a (109632728): calmodulin [K02183]
* hgfa (109632742): hepatocyte growth factor-like isoform X1 [K05460]
* fgf23 (109632765): fibroblast growth factor 23 [K22428]
* chrm2a (109632850): muscarinic acetylcholine receptor M2 [K04130]
* cacna1c (109632862): voltage-dependent calcium channel L type alpha-1C [K04850]
* atp2b1a (109632896): plasma membrane calcium-transporting ATPase 1 isoform X1 [K05850; EC 7.2.2.10]
* prkcg (109633056): protein kinase C gamma type-like [K19663; EC 2.7.11.13]
* ppifa (109633087): peptidyl-prolyl isomerase F (cyclophilin D) [K09565; EC 5.2.1.8]
* camk2g2 (109633197): calcium/calmodulin-dependent protein kinase type II subunit gamma isoform X1 [K04515; EC 2.7.11.17]
* sphk2 (109633239): sphingosine kinase [K04718; EC 2.7.1.91]
* grin2db (109633354): glutamate receptor ionotropic, NMDA 2D [K05212]
* 109633430: nicotinic acetylcholine receptor alpha-7 [K04809]
* tacr1a (109633581): substance-P receptor-like [K04222]
* adrb3a (109633602): beta-1 adrenergic receptor-like [K04143]
* adora2aa (109633627): adenosine receptor A2a [K04266]
* htr7c (109633688): 5-hydroxytryptamine receptor 7-like [K04163]
* p2rx4b (109633708): P2X purinoceptor 4 [K05218]
* adra1aa (109633714): alpha-1A adrenergic receptor-like [K04135]
* atp2a2a (109633747): P-type Ca2+ transporter type 2A [K05853; EC 7.2.2.10]
* ppp3cca (109633771): serine/threonine-protein phosphatase 2B catalytic subunit [K04348; EC 3.1.3.16]
* 109633786: fibroblast growth factor receptor 2-like isoform X1 [K05093; EC 2.7.10.1]
* mylk5 (109633942): myosin light chain kinase, smooth muscle-like isoform X1 [K00907; EC 2.7.11.18]
* grin2ca (109633979): glutamate receptor ionotropic, NMDA 2C [K05211]
* ptger1c (109634014): prostaglandin E2 receptor EP1 subtype-like [K04258]
* plcd3a (109634034): 1-phosphatidylinositol 4,5-bisphosphate phosphodiesterase delta-3 [K05857; EC 3.1.4.11]
* prkacaa (109634223): cAMP-dependent protein kinase catalytic subunit alpha isoform X1 [K04345; EC 2.7.11.11]
* pdgfd (109634384): platelet-derived growth factor D isoform X1 [K05450]
* 109634428: P2X purinoceptor 5 [K05219]
* slc8a1b (109634619): sodium/calcium exchanger 1 isoform X1 [K05849]
* cckar (109634714): cholecystokinin receptor type A [K04194]
* plcb3 (109634719): 1-phosphatidylinositol 4,5-bisphosphate phosphodiesterase beta-3-like [K05858; EC 3.1.4.11]
* slc8a4b (109634872): sodium/calcium exchanger 1-like isoform X1 [K05849]
* ppp3ca (109634877): serine/threonine-protein phosphatase 2B catalytic subunit alpha isoform isoform X1 [K04348; EC 3.1.3.16]
* stim2b (109634881): stromal interaction molecule 2 isoform X1 [K18196]
* ppp3r1a (109634942): calcineurin subunit B type 1 [K06268]
* erbb3b (109635017): receptor tyrosine-protein kinase erbB-3-like isoform X1 [K05084; EC 2.7.10.1]
* 109635039: 1-phosphatidylinositol 4,5-bisphosphate phosphodiesterase gamma-1-like [K01116; EC 3.1.4.11]
* tnnc1a (109635074): troponin C, slow skeletal and cardiac muscles [K05865]
* ngfa (109635098): nerve growth factor, beta [K02582]
* plcg1 (109635202): 1-phosphatidylinositol 4,5-bisphosphate phosphodiesterase gamma-1 [K01116; EC 3.1.4.11]
* 109635337: guanine nucleotide-binding protein G(s) subunit alpha-like [K04632]
* 109635386: calcium/calmodulin-dependent 3',5'-cyclic nucleotide phosphodiesterase [K13755; EC 3.1.4.17]
* 109635435: nuclear factor of activated T-cells, cytoplasmic 2-like [K17332]
* ngfb (109635456): beta-nerve growth factor [K02582]
* hrh1 (109635462): histamine H1 receptor [K04149]
* lhcgr (109635478): lutropin-choriogonadotropic hormone receptor-like [K04248]
* 109635482: P-type Ca2+ transporter type 2B [K05850; EC 7.2.2.10]
* atp2b2 (109635579): plasma membrane calcium-transporting ATPase 2 [K05850; EC 7.2.2.10]
* 109635734: beta-2 adrenergic receptor-like [K04142]
* drd1b (109635762): D(1)-like dopamine receptor [K04144]
* fgf1 (109635763): fibroblast growth factor 1 [K18496]
* vdac1 (109635867): voltage-dependent anion-selective channel protein 1 [K05862]
* orai2 (109635886): protein orai-2 [K16057]
* grm5a (109635914): metabotropic glutamate receptor 5-like [K04604]
* ryr3 (109635974): ryanodine receptor 3 [K04963]
* ptk2bb (109636011): protein-tyrosine kinase 2-beta-like [K05871; EC 2.7.10.2]
* chrm5b (109636055): muscarinic acetylcholine receptor M5 [K04133]
* grm1a (109636085): metabotropic glutamate receptor 1 isoform X1 [K04603]
* 109636103: adenylate cyclase 8 [K08048; EC 4.6.1.1]
* 109636257: B2 bradykinin receptor-like [K03916]
* bdkrb1 (109636258): B1 bradykinin receptor-like [K03916]
* slc8a3 (109636301): sodium/calcium exchanger 3 isoform X1 [K05849]
* ptafr (109636339): platelet-activating factor receptor-like [K04279]
* 109636342: B2 bradykinin receptor-like [K03916]
* gna11b (109636384): guanine nucleotide-binding protein subunit alpha-11-like isoform X1 [K04634]
* tbxa2r (109636535): thromboxane A2 receptor isoform X1 [K04264]
* mcoln3b (109636636): mucolipin 3 [K04994]
* tacr2 (109636793): substance-K receptor [K04223]
* ret (109636804): LOW QUALITY PROTEIN: proto-oncogene tyrosine-protein kinase receptor Ret [K05126; EC 2.7.10.1]
* 109636960: 1D-myo-inositol-triphosphate 3-kinase [K00911; EC 2.7.1.127]
* 109637026: fibroblast growth factor 10-like [K04358]
* vdac3 (109637102): voltage-dependent anion channel protein 3 [K15041]
* nos1 (109637139): nitric oxide synthase, brain [K13240; EC 1.14.13.39]
* mcoln3a (109637159): mucolipin 3 [K04994]
* 109637200: nicotinic acetylcholine receptor alpha-7 [K04809]
* fgf7 (109637250): fibroblast growth factor 7 [K04358]
* calml4a (109637278): calmodulin-like protein 4 [K02183]
* plcd4b (109637315): 1-phosphatidylinositol 4,5-bisphosphate phosphodiesterase delta-4 [K05857; EC 3.1.4.11]
* 109637328: calcium/calmodulin-dependent 3',5'-cyclic nucleotide phosphodiesterase [K13755; EC 3.1.4.17]
* mylk4a (109637330): myosin light chain kinase 2, skeletal/cardiac muscle-like isoform X1 [K00907; EC 2.7.11.18]
* fgf9 (109637331): fibroblast growth factor 4A-like [K04358]
* adcy1a (109637504): adenylate cyclase type 1 isoform X1 [K08041; EC 4.6.1.1]
* pde1cb (109637549): calcium/calmodulin-dependent 3',5'-cyclic nucleotide phosphodiesterase 1C [K13755; EC 3.1.4.17]
* camk2d1 (109637646): calcium/calmodulin-dependent protein kinase type II delta 1 chain isoform X1 [K04515; EC 2.7.11.17]
* slc25a4 (109637727): ADP/ATP translocase 1 [K05863]
* tacr3a (109637738): neuromedin-K receptor [K04224]
* 109637750: D(1) dopamine receptor-like [K04144]
* 109637757: 5-hydroxytryptamine receptor 4-like [K04160]
* adra1d (109637772): alpha-1D adrenergic receptor isoform X1 [K04137]
* tacr3l (109637779): neuromedin-K receptor-like [K04224]
* stim2a (109637802): stromal interaction molecule 2-like [K18196]
* camk2d2 (109637852): calcium/calmodulin-dependent protein kinase type II subunit delta-like isoform X1 [K04515; EC 2.7.11.17]
* f2r (109638049): proteinase-activated receptor 1 [K03914]
* 109638068: guanine nucleotide-binding protein subunit alpha-14 [K04636]
* 109638097: glial cell derived neurotrophic factor [K05452]
* 109638174: guanine nucleotide-binding protein G(q) subunit alpha [K04634]
* tpcn1 (109638177): two pore calcium channel protein 1 isoform X1 [K16896]
* p2rx2 (109638200): P2X purinoceptor 2 [K05216]
* ednraa (109638239): endothelin-1 receptor [K04197]
* 109638270: protein kinase C beta type isoform X1 [K19662; EC 2.7.11.13]
* fgf16 (109638435): fibroblast growth factor 16 [K04358]
* ednrba (109638456): endothelin B receptor-like [K04198]
* tgfa (109638459): transforming growth factor, alpha [K08774]
* camk1a (109638518): calcium/calmodulin-dependent protein kinase type 1-like [K08794; EC 2.7.11.17]
* oxtrb (109638522): isotocin receptor-like [K04229]
* calml6 (109638542): calmodulin-like protein 6 [K02183]
* mst1 (109638547): hepatocyte growth factor-like protein [K23441]
* cacna1da (109638586): voltage-dependent calcium channel L type alpha-1D [K04851]
* 109638614: macrophage-stimulating protein receptor-like isoform X1 [K05100; EC 2.7.10.1]
* pdgfab (109638650): platelet-derived growth factor subunit A [K04359]
* 109638721: adenylate cyclase 9 [K08049; EC 4.6.1.1]
* fgf17 (109639059): fibroblast growth factor 17 isoform X1 [K04358]
* cacna1ba (109639091): voltage-dependent calcium channel N type alpha-1B [K04849]
* chrna11 (109639149): nicotinic acetylcholine receptor alpha-7 [K04809]
* mylk4b (109639205): myosin light chain kinase family member 4 [K00907; EC 2.7.11.18]
* pdgfba (109639241): uncharacterized protein LOC109639241 [K17386]
* 109639258: platelet-derived growth factor subunit A-like [K04359]
* cacna1aa (109639428): voltage-dependent calcium channel P/Q type alpha-1A [K04344]
* cacna1ia (109639443): voltage-dependent calcium channel T type alpha-1I [K04856]
* prkcbb (109639494): protein kinase C beta type-like [K19662; EC 2.7.11.13]
* cacna1ha (109639495): voltage-dependent calcium channel T type alpha-1H [K04855]
* 109639502: sphingosine kinase [K04718; EC 2.7.1.91]
* atp2a1 (109639510): P-type Ca2+ transporter type 2A [K05853; EC 7.2.2.10]
* grin2aa (109639537): glutamate receptor ionotropic, NMDA 2A [K05209]
* 109639712: cholecystokinin receptor-like [K04194]
* 109639727: vascular endothelial growth factor C/D [K05449]
* 109639804: BDNF/NT-3 growth factors receptor-like [K04360; EC 2.7.10.1]
* adra1ab (109639837): alpha-1A adrenergic receptor-like [K04135]
* fgf8a (109639862): fibroblast growth factor 8-like [K04358]
* pdgfc (109640033): platelet-derived growth factor C isoform X1 [K05450]
* pln1 (109640080): cardiac phospholamban [K05852]
* 109640090: protein-tyrosine kinase 2-beta-like isoform X1 [K05871; EC 2.7.10.2]
* 109640172: voltage-dependent calcium channel P/Q type alpha-1A [K04344]
* p2rx7 (109640285): P2X purinoceptor 7 isoform X1 [K05220]
* 109640308: glutamate receptor ionotropic, NMDA 1 [K05208]
* camk1gb (109640324): calcium/calmodulin-dependent protein kinase type 1D-like isoform X1 [K08794; EC 2.7.11.17]
* camk1g (109640346): calcium/calmodulin-dependent protein kinase type 1G [K08794; EC 2.7.11.17]
* trhrb (109640404): thyrotropin-releasing hormone receptor-like [K04282]
* 109640462: adenosine receptor A2a-like [K04266]
* 109640476: 1-phosphatidylinositol 4,5-bisphosphate phosphodiesterase delta-1-like isoform X1 [K05857; EC 3.1.4.11]
* 109640595: NT-3 growth factor receptor-like [K05101; EC 2.7.10.1]
* casq1a (109640599): calsequestrin 1 [K23468]
* 109640612: thyrotropin-releasing hormone receptor-like [K04282]
* 109640762: alpha-1A adrenergic receptor-like [K04136]
* ppp3ccb (109640863): serine/threonine-protein phosphatase 2B catalytic subunit [K04348; EC 3.1.3.16]
* 109640950: glutamate receptor ionotropic, NMDA 2C [K05211]
* 109641090: calcium release-activated calcium channel protein 1 [K16056]
* 109641211: triadin [K23449]
* plcg2 (109641214): 1-phosphatidylinositol 4,5-bisphosphate phosphodiesterase gamma-2 [K05859; EC 3.1.4.11]
* camk2b1 (109641257): calcium/calmodulin-dependent protein kinase type II subunit beta-like [K04515; EC 2.7.11.17]
* erbb2 (109641267): receptor tyrosine-protein kinase erbB-2 [K05083; EC 2.7.10.1]
* fgf24 (109641285): fibroblast growth factor 18 isoform X1 [K04358]
* fgf2 (109641290): fibroblast growth factor 2 [K18497]
* mcoln1b (109641317): mucolipin 1 [K04992]
* 109641506: aspartate beta-hydroxylase [K00476; EC 1.14.11.16]
* cacna1bb (109641798): voltage-dependent calcium channel N type alpha-1B [K04849]
* 109641801: kalirin-like [K08794; EC 2.7.11.17]
* htr2cl1 (109641865): 5-hydroxytryptamine receptor 2C-like [K04157]
* ntrk1 (109642014): high affinity nerve growth factor receptor [K03176; EC 2.7.10.1]
* nfatc4 (109642132): nuclear factor of activated T-cells, cytoplasmic 4-like [K17334]
* 109642133: leukotriene B4 receptor 1-like [K04297]
* prkacbb (109642250): cAMP-dependent protein kinase catalytic subunit beta isoform X1 [K04345; EC 2.7.11.11]
* 109642329: sarcoplasmic reticulum histidine-rich calcium-binding protein [K23450]
* flt1 (109642360): vascular endothelial growth factor receptor 1 [K05096; EC 2.7.10.1]
* fgfr1a (109642369): fibroblast growth factor receptor 1-A-like isoform X1 [K04362; EC 2.7.10.1]
* grin1b (109642628): glutamate receptor ionotropic, NMDA 1 isoform X1 [K05208]
* grin3ba (109642630): glutamate receptor ionotropic, NMDA 3B [K05214]
* asph (109642720): aspartate beta-hydroxylase [K00476; EC 1.14.11.16]
* grin2da (109642749): glutamate receptor ionotropic, NMDA 2D [K05212]
* itpr3 (109642872): inositol 1,4,5-triphosphate receptor type 3 [K04960]
* grin2ba (109642893): glutamate receptor ionotropic, NMDA 2B [K05210]
* fgf5 (109642946): fibroblast growth factor 5-like [K04358]
* cacna1fa (109642986): voltage-dependent calcium channel L type alpha-1F [K04853]
* 109643050: arg8-vasotocin receptor-like [K04226]
* camk1db (109643059): calcium/calmodulin-dependent protein kinase I [K08794; EC 2.7.11.17]
* 109643069: prostaglandin E2 receptor EP1 subtype-like [K04258]
* 109643287: guanine nucleotide-binding protein G(olf) subunit alpha [K04633]
* 109643317: adenylate cyclase 1 [K08041; EC 4.6.1.1]
* 109643346: stromal interaction molecule 1-like [K16059]
* camk2a (109643417): calcium/calmodulin-dependent protein kinase type II subunit alpha-like [K04515; EC 2.7.11.17]
* ppiaa (109643672): peptidyl-prolyl isomerase F (cyclophilin D) [K09565; EC 5.2.1.8]
* 109643698: calcium/calmodulin-dependent protein kinase type II subunit gamma-like [K04515; EC 2.7.11.17]
* cacna1eb (109643736): voltage-dependent calcium channel R type alpha-1E [K04852]
* 109643812: voltage-dependent calcium channel L type alpha-1F [K04853]
* 109643818: endothelin-1 receptor-like isoform X1 [K04197]
* 109644075: D(1)-like dopamine receptor [K05840]
* cysltr3 (109644089): cysteinyl leukotriene receptor 2-like [K04322]
* 109644251: calcium/calmodulin-dependent protein kinase type IV-like [K05869; EC 2.7.11.17]
* pde1a (109644516): calcium/calmodulin-dependent 3',5'-cyclic nucleotide phosphodiesterase [K13755; EC 3.1.4.17]
* 109644530: 1-phosphatidylinositol 4,5-bisphosphate phosphodiesterase gamma-1-like [K01116; EC 3.1.4.11]
* 109644560: sodium/calcium exchanger 2-like [K05849]
* 109644606: sphingosine kinase [K04718; EC 2.7.1.91]
* grin1a (109644740): glutamate receptor ionotropic, NMDA 1 [K05208]
* 109645229: nuclear factor of activated T-cells, cytoplasmic 3-like [K17333]
* 109645404: sodium/calcium exchanger 1-like isoform X1 [K05849]
* fgf1a (109645500): putative fibroblast growth factor 1 [K18496]
* 109645580: nuclear factor of activated T-cells, cytoplasmic 2-like [K17332]
* ppp3r1b (109645661): serine/threonine-protein phosphatase 2B regulatory subunit [K06268]
* fgf19 (109645710): fibroblast growth factor 19-like [K22603]
* htr7a (109645799): LOW QUALITY PROTEIN: 5-hydroxytryptamine receptor 7-like [K04163]
* 109645897: vascular endothelial growth factor receptor 1-like [K05096; EC 2.7.10.1]
* 109645925: melanoma receptor tyrosine-protein kinase-like [K04361; EC 2.7.10.1]
* trhr2 (109646099): thyrotropin-releasing hormone receptor-like [K04282]
* 109646277: D(5)-like dopamine receptor [K05840]
* slc8a2b (109646326): sodium/calcium exchanger 2-like [K05849]
* egfra (109646379): epidermal growth factor receptor [K04361; EC 2.7.10.1]
* p2rx3b (109646504): P2X purinoceptor 3 [K05217]
* 109646540: serine/threonine-protein kinase D3-like [K08794; EC 2.7.11.17]
* 109646754: thyrotropin-releasing hormone receptor-like [K04282]
* 109646791: melanoma receptor tyrosine-protein kinase-like [K04361; EC 2.7.10.1]
* gnal (109646811): guanine nucleotide-binding protein G(olf) subunit alpha [K04633]
* 109646880: calsequestrin 2 [K23445]
* 109646927: adenylate cyclase 8 [K08048; EC 4.6.1.1]
* gdnfa (109646979): glial cell line-derived neurotrophic factor [K05452]
* itpkca (109647093): 1D-myo-inositol-triphosphate 3-kinase [K00911; EC 2.7.1.127]
* 109647108: alpha-1B adrenergic receptor-like [K04136]
* atp2a1l (109647126): P-type Ca2+ transporter type 2A [K05853; EC 7.2.2.10]
* fgfr1b (109647136): fibroblast growth factor receptor 1-A-like [K04362; EC 2.7.10.1]
* 109647161: nicotinic acetylcholine receptor alpha-7 [K04809]
* fgf18a (109647470): fibroblast growth factor 18-like [K04358]
* htr2aa (109647959): 5-hydroxytryptamine receptor 2A-like [K04157]
* 109647982: C-X-C chemokine receptor type 4-like [K04189]
* calml4b (109648074): calmodulin-like protein 4 [K02183]

[Compounds on the reference map, across all species]
ATP; NADH; Calcium cation; Diacylglycerol; 3',5'-Cyclic AMP; D-myo-Inositol 1,4,5-trisphosphate; Sodium cation; Sphingosine 1-phosphate; 1-Phosphatidyl-1D-myo-inositol 3,5-bisphosphate; Cyclic ADP-ribose; Nicotinic acid adenine dinucleotide phosphate

[Related pathways]
* MAPK signaling pathway; Phosphatidylinositol signaling system; Apoptosis
